Organism: Lupinus albus
Source: MapMan bin assignment (PLAZA 5.0)

Genes assigned to this bin (2):
- Lalb_Chr20g0111761
- Lalb_Chr25g0288351

MapMan bin: Coenzyme metabolism > iron-sulfur cluster assembly machinery > mitochondrial ISC system > transfer phase > scaffold protein (ISC-A)
Identifier: 7.11.2.2.1
Parent bin: Coenzyme metabolism > iron-sulfur cluster assembly machinery > mitochondrial ISC system > transfer phase
